Pathway: Protein export - Trachypithecus francoisi (Francois's langur)
KEGG pathway tfn03060
Organism: Trachypithecus francoisi (Francois's langur) (Eukaryotes > Animals > Mammals > Primates)
Genes are placed on KEGG's reference pathway by orthology. The organism may not use every step.
Class: Genetic Information Processing > Folding, sorting and degradation

The protein export is the active transport of proteins from the cytoplasm to the exterior of the cell, or to the periplasmic compartment in Gram-negative bacteria. The sec dependent pathway is the general protein export system that transports newly synthesized proteins into or across the cell membrane. The translocation channel is formed from a conserved trimeric membrane protein complex, called the Sec61/SecY complex. The twin-arginine translocation (Tat) pathway is another protein transport system that transports folded proteins in bacteria, archaea, and chloroplasts. Many Tat systems comprise three functionally different membrane proteins, TatA, TatB, and TatC, but TatA and TatE seem to have overlapping functions, with TatA having by far the more important role.

## Genes
GET3 (117076680): ATPase ASNA1 [K01551; EC 7.3.2.7, 7.3.-.-]
SRP14 (117070881): signal recognition particle subunit SRP14 [K03104]
SRP54 (117069817): signal recognition particle 54 kDa protein [K03106; EC 3.6.5.4]
SRP68 (117066709): signal recognition particle subunit SRP68 [K03107]
SRP72 (117085579): signal recognition particle subunit SRP72 [K03108]
SRP9 (117074932): signal recognition particle subunit SRP9 [K03109]
OXA1L (117069999): mitochondrial inner membrane protein OXA1L [K03217]
SEC61G (117073503): protein transport protein Sec61 subunit gamma [K07342]
SEC61B (117098927): protein transport protein Sec61 subunit beta [K09481]
HSPA5 (117071315): endoplasmic reticulum chaperone BiP [K09490; EC 5.6.1.10]
SEC63 (117097169): translocation protein SEC63 homolog [K09540]
IMMP1L (117080316): mitochondrial inner membrane protease subunit 1 isoform X1 [K09647; EC 3.4.21.-]
IMMP2L (117073491): mitochondrial inner membrane protease subunit 2 isoform X1 [K09648; EC 3.4.21.-]
SEC61A2 (117082490): protein transport protein Sec61 subunit alpha isoform X1 [K10956]
SEC61A1 (117083346): protein transport protein Sec61 subunit alpha [K10956]
SRPRB (117084168): signal recognition particle receptor subunit beta [K12272]
SEC62 (117083708): translocation protein SEC62 [K12275]
SPCS1 (117082979): signal peptidase complex subunit 1 [K12946; EC 3.4.-.-]
SPCS2 (117080104): signal peptidase complex subunit 2 [K12947; EC 3.4.-.-]
SPCS3 (117086156): signal peptidase complex subunit 3 [K12948; EC 3.4.-.-]
SEC11A (117071205): signal peptidase complex catalytic subunit SEC11A isoform X1 [K13280; EC 3.4.21.89]
SEC11C (117099522): signal peptidase complex catalytic subunit SEC11C isoform X1 [K13280; EC 3.4.21.89]
SRPRA (117080841): signal recognition particle receptor subunit alpha [K13431]
SGTA (117074257): small glutamine-rich tetratricopeptide repeat-containing protein alpha [K16365]
117095797: LOW QUALITY PROTEIN: tail-anchored protein insertion receptor WRB-like [K22384]
GET4 (117073494): Golgi to ER traffic protein 4 homolog isoform X1 [K23387]
UBL4B (117075770): ubiquitin-like protein 4B [K23388]
UBL4A (117078374): LOW QUALITY PROTEIN: ubiquitin-like protein 4A [K23388]
BAG6 (117086936): large proline-rich protein BAG6 isoform X1 [K23390]
TMEM208 (117087944): transmembrane protein 208 isoform X1 [K27164]
